Organism: Streptosporangium sandarakinum. Proteins placed by automatic annotation (unreviewed entries).

Member. Genes: HDA43_006197 (A0A852V785)
  1,2-di-(9Z-octadecenoyl)-sn-glycero-3-cytidine-5'-diphosphate + 1D-myo-inositol 3-phosphate = 1,2-di-(9Z-octadecenoyl)-sn-glycero-3-phospho-(1D-myo-inositol-3-phosphate) + CMP + H(+) [RHEA:61216]
  a CDP-1,2-diacyl-sn-glycerol + 1D-myo-inositol 3-phosphate = a 1,2-diacyl-sn-glycero-3-phospho-(1D-myo-inositol-3-phosphate) + CMP + H(+) [RHEA:60504]

Pathway: phosphatidylinositol phosphate biosynthesis (phospholipid metabolism) in Streptosporangium sandarakinum.
